# Cell cycle organisation > mitosis and meiosis > chromatin condensation > condensin I complex > component CAP-D2A

Organism: Trochodendron aralioides
Source: MapMan bin assignment (PLAZA 5.0)

Genes assigned to this bin (1):
- TAR636G3632

Identifier: 13.3.1.2.1
Parent bin: Cell cycle organisation > mitosis and meiosis > chromatin condensation > condensin I complex
